apigeninidin 5-O-glucoside biosynthesis

Organism: Oryza sativa japonica
Source: OryzaCyc PMN 17 (computationally predicted pathway/genome database)

Steps:
1. (2S)-naringenin + NADPH + H+ => apiforol + NADP+ (EC 1.1.1.234; RXN-14425)
   enzyme: flavanone 4-reductase, encoded by Os07g0601900
2. apiforol + 2-oxoglutarate + dioxygen => apigeninidin + succinate + CO2 + H2O (EC 1.14.20; RXN-14426)
   no enzyme is linked to this step in the database
3. apigeninidin + UDP-α-D-glucose => apigeninidin 5-O-β-D-glucoside + UDP + H+ (EC 2.4.1; RXN-14427)
   enzyme: enzyme, encoded by Os05g0526800, Os01g0735900, Os01g0735500, Os01g0736100, Os05g0527000, Os05g0527100, Os05g0527700, Os05g0527900, Os05g0526900, Os01g0734600, Os07g0510500, Os09g0482860, Os09g0482900, Os06g0343600

Genes (15): Os07g0601900, Os05g0526800, Os01g0735900, OsUGT88C2, Os01g0736100, Os05g0527000, Os05g0527100, Os05g0527700, Os05g0527900, Os05g0526900, Os01g0734600, Os07g0510500, Os09g0482860, Os09g0482900, Os06g0343600

Identifier: PWY-7253
Pathway class: Anthocyanin Biosynthesis
Linked pathways: (2S)-naringenin -> luteolin biosynthesis
References: PMID 12667486, 11402179, 20458497, 15944692, 16832053

Summary:
Supporting evidence for this pathway in Oryza sativa Japonica Group: Enzyme(s) that catalyzes one or more of the key reactions in this pathway were predicted in Oryza sativa Japonica Group. Summary from MetaCyc: Anthocyanins can be divided in two groups, the common 3-hydroxyanthocyanins which bear a hydroxyl group at the 3-position of the C-ring and the rare 3-deoxyanthocyanidins which are lacking this hydroxyl group. 3-Deoxyanthocyanidins are found mostly in mosses and ferns and have been reported in higher plants especially in the New World angiosperm families Gesneriaceae and Bignoniaceae and some members of the Poaceae such as maize, sorghum and sugarcane. In the highly developed Gesneriaceae species the 3-deoxyanthocyanidins are mostly involved in providing orange-red to scarlet flower colors which have been discussed as attractants for bird pollinators. In addition, they are known to be induced as phytoalexins in response to pathogenic attacks in apple and sorghum [PMID 12667486]. The occurrence of the 3-deoxyanthocyanidins apigeninidin (this pathway) and luteolinidin has been reported from petals of Sinningia cardinalis and silk tissue of maize. Both 3-deoxyanthocyanidins are precursors to the corresponding 5-O-glucosides, i.e. apigeninidin 5-O-β-D-glucoside (this pathway) and luteolinidin 5-O-β-D-glucoside (see luteolinidin 5-O-glucoside biosynthesis) and the polymerized phlobaphenes in maize [PMID 11402179]. The first committed step of the pathway is the reduction of the respective flavanones forming flavan 4-ols. The structures of the flavan 4-ols have been questioned and a retrodihydrochalcone structure (2,4,4',6-tetrahydroxydihydrochalcone) proposed instead. However, further research is needed to address this question in more detail. Naringenin is the flavanone that starts the apigeninidin 5-O-glucoside biosynthesis. The flavanone 4-reductase catalyzing this reaction has been purified and characterized from Sinningia and maize. It could be demonstrated that the enzyme had a dual activity as it also accepted dihydroflavonols, hence acted as dihydroflavonol 4-reductase (DFR)/flavanone 4-reductase (FNR). The formation of 3-deoxyanthocyanins is influenced by the activity of the flavonoid 3-hydroxylase (F3H), an enzyme involved in the formation of 3-hydroxyanthocyanins, which also competes for the available flavanones. Is the F3H inhibited, e.g in prohexadione-calcium treated Malus [PMID 12667486] or naturally absent or suppressed in certain genotypes the flavanone 4-reductase directs the substrate flow towards the 3-deoxyanthocyanin biosynthesis as no flavan-3,4-diols are available for the dihydroflavonol 4-reductase to act on. The specific anthocyanidin synthase activity which converts the flavanones (here apiforol) to the 3-deoxyanthocyanidins, i.e. apigeninidin has been shown to be expressed in petals of Sinningia but has not yet been purified and characterized. The final step in the pathway is the formation of the 5-O-glucosides which is catalyzed by the 3-deoxyanthocyanin 5-Oglucosyltransferase. This enzyme has been identified and biochemically characterized in petals of Sinningia cardinalis and shown to be very specific for the 3-deoxyanthocyanidins luteolinidin and apigeninidin (this pathway) because it did not accept any other flavonoid substrates (flavonols, flavones, flavanones, 3-hydroxyanthocyanidins) [PMID 20458497]. It has been classified as an UGT88 enzyme, a phylogenetic clade which involves anthocyanidin 5,3-O-glycosyltransferase (see rose anthocyanin biosynthesis I (via cyanidin 5-O-β-D-glucoside)) [PMID 15944692] and chalcone 4'-O-glucosyltransferase (see aurone biosynthesis) [PMID 16832053].
